Target: Bicd2
Organism: Mus musculus (translated from human by orthology)
Identifier: Q921C5
Protein name: Protein bicaudal D homolog 2

Regulation collected from pathway and interaction resources:
Gsk3b (Glycogen synthase kinase-3 beta) acts on Bicd2 [HPRD, NetworKIN; PMID 17139249, 17570479]
Creb1 (Cyclic AMP-responsive element-binding protein 1) activates Bicd2 [SPIKE; PMID 20864035]
Myc (Myc proto-oncogene protein) activates Bicd2 [SPIKE; PMID 17093053]
Ctcf (Transcriptional repressor CTCF) induces transcription of Bicd2 [DoRothEA-A, HOCOMOCO, JASPAR, ORegAnno, PAZAR, DoRothEA confidence A; PMID 22951020]
E2f4 (Transcription factor E2F4) regulates transcription of Bicd2 [HTRIdb; PMID 17531812]
Tp73 (Tumor protein p73) regulates transcription of Bicd2 [HTRIdb; PMID 21245298]
Binding partners, no direction known: Bicd2 [HINT, HPRD; PMID 11483508, 31306018, 33173051, 36949045]; Cbr3 [HINT, HuRI; PMID 35914814]; Dctn2 [HPRD, Lit-BM-17; PMID 11483508, 22956769]; Pmf1 [HuRI, IntAct; PMID 32296183]; Prpf31 [HINT, HuRI; PMID 34133714]; Rab6a [HINT, HPRD, Lit-BM-17; PMID 12447383, 16473624, 23664119, 12401177]; Snw1 [HINT, HuRI; PMID 34133714]